Lipid IV(A) biosynthesis in Neptunicella marina

Class: Glycolipid biosynthesis. Proteins placed by automatic annotation (unreviewed entries).

Sub-pathway: lipid IV(A) from (3R)-3-hydroxytetradecanoyl-[acyl-carrier-protein] and UDP-N-acetyl-alpha-D-glucosamine
Step 1 of 6: acyl-[acyl-carrier-protein]--UDP-N-acetylglucosamine O-acyltransferase (EC 2.3.1.129). Genes: lpxA (H8B19_03270, A0A8J6IPU3)
  a (3R)-hydroxyacyl-[ACP] + UDP-N-acetyl-alpha-D-glucosamine = a UDP-3-O-[(3R)-3-hydroxyacyl]-N-acetyl-alpha-D-glucosamine + holo-[ACP] [RHEA:67812]
Step 2 of 6: UDP-3-O-acyl-N-acetylglucosamine deacetylase (EC 3.5.1.108). Genes: lpxC (H8B19_05415, A0A8J6IRZ1)
  a UDP-3-O-[(3R)-3-hydroxyacyl]-N-acetyl-alpha-D-glucosamine + H2O = a UDP-3-O-[(3R)-3-hydroxyacyl]-alpha-D-glucosamine + acetate [RHEA:67816]
Step 4 of 6: UDP-2,3-diacylglucosamine diphosphatase (EC 3.6.1.54). Genes: lpxH (H8B19_12725, A0A8J6M5U4)
  UDP-2-N,3-O-bis[(3R)-3-hydroxytetradecanoyl]-alpha-D-glucosamine + H2O = 2-N,3-O-bis[(3R)-3-hydroxytetradecanoyl]-alpha-D-glucosaminyl 1-phosphate + UMP + 2 H(+) [RHEA:25213]
Step 6 of 6: tetraacyldisaccharide 4'-kinase (EC 2.7.1.130). Genes: lpxK (H8B19_14065, A0A8J6IX86)
  a lipid A disaccharide + ATP = a lipid IVA + ADP + H(+) [RHEA:67840]
